A KEGG organism pathway
Organism: Wenzhouxiangella sp. AB-CW3 (Prokaryotes > Bacteria > other Gammaproteobacteria > Wenzhouxiangella)
Genes are placed on KEGG's reference pathway by orthology. The organism may not use every step.

## Reaction sequence 1
Step 1: UDP-glucose => UDP-glucuronate. UDP-glucose + H2O + 2 NAD+ <=> UDP-glucuronate + 2 NADH + 2 H+ (R00286, EC 1.1.1.22). Catalysed by UDPglucose 6-dehydrogenase: IC757_06430.
Step 2: UDP-glucuronate <=> UDP-D-galacturonate (R01385, EC 5.1.3.6). Catalysed by UDP-glucuronate 4-epimerase: IC757_13565, IC757_06450.

## Further reactions
D-Glucuronolactone <=> D-Glucarate. D-Glucuronolactone + NAD+ + 2 H2O <=> D-Glucarate + NADH + H+ (R02957, EC 1.2.1.3). Catalysed by aldehyde dehydrogenase (NAD+): IC757_11710.
2,5-Dioxopentanoate <=> 2-Oxoglutarate. 2,5-Dioxopentanoate + NADP+ + H2O <=> 2-Oxoglutarate + NADPH + H+ (R00264, EC 1.2.1.26, 1.2.1.3). Catalysed by aldehyde dehydrogenase (NAD+): IC757_11710; 2,5-dioxopentanoate dehydrogenase: IC757_13150.

Name of this pathway: Ascorbate and aldarate metabolism - Wenzhouxiangella sp. AB-CW3
KEGG pathway wez00053
Class: Metabolism > Carbohydrate metabolism

## Modules complete in this genome
UDP-GlcA/GalA biosynthesis, UDP-Glc => UDP-GlcA => UDP-GalA (M00999)
